A KEGG organism pathway
Organism: Acaryochloris marina (Prokaryotes > Bacteria > Cyanobacteriota > Acaryochloris)
The steps and any description are KEGG's general ones. This genome's genes are matched to them by orthology.

Reactions
* UDP-N-acetyl-alpha-D-glucosamine => UDP-3-O-(3-hydroxytetradecanoyl)-N-acetylglucosamine. (3R)-3-Hydroxytetradecanoyl-[acyl-carrier protein] + UDP-N-acetyl-alpha-D-glucosamine <=> Acyl-carrier protein + UDP-3-O-(3-hydroxytetradecanoyl)-N-acetylglucosamine (R04567, EC 2.3.1.129). Catalysed by UDP-N-acetylglucosamine acyltransferase: lpxA (AM1_0583).
* UDP-3-O-(3-hydroxytetradecanoyl)-N-acetylglucosamine => UDP-3-O-(3-hydroxytetradecanoyl)-D-glucosamine. UDP-3-O-(3-hydroxytetradecanoyl)-N-acetylglucosamine + H2O <=> UDP-3-O-(3-hydroxytetradecanoyl)-D-glucosamine + Acetate (R04587, EC 3.5.1.108). Catalysed by UDP-3-O-[3-hydroxymyristoyl] N-acetylglucosamine deacetylase: lpxC (AM1_0586).
* UDP-3-O-(3-hydroxytetradecanoyl)-D-glucosamine => UDP-2,3-bis(3-hydroxytetradecanoyl)glucosamine. UDP-3-O-(3-hydroxytetradecanoyl)-D-glucosamine + (3R)-3-Hydroxytetradecanoyl-[acyl-carrier protein] <=> UDP-2,3-bis(3-hydroxytetradecanoyl)glucosamine + Acyl-carrier protein (R04550, EC 2.3.1.191). Catalysed by UDP-3-O-[3-hydroxymyristoyl] glucosamine N-acyltransferase: lpxD (AM1_1350).
* UDP-2,3-bis(3-hydroxytetradecanoyl)glucosamine + Lipid X => Lipid A disaccharide. UDP-2,3-bis(3-hydroxytetradecanoyl)glucosamine + Lipid X <=> UDP + Lipid A disaccharide (R04606, EC 2.4.1.182). Catalysed by lipid-A-disaccharide synthase: lpxB (AM1_0581).
* D-Arabinose 5-phosphate => 3-Deoxy-D-manno-octulosonate 8-phosphate. 3-Deoxy-D-manno-octulosonate 8-phosphate + Orthophosphate <=> Phosphoenolpyruvate + D-Arabinose 5-phosphate + H2O (R03254, EC 2.5.1.55). Catalysed by 2-dehydro-3-deoxyphosphooctonate aldolase (KDO 8-P synthase): kdsA (AM1_2195).
* 3-Deoxy-D-manno-octulosonate 8-phosphate => 3-Deoxy-D-manno-octulosonate. 3-Deoxy-D-manno-octulosonate 8-phosphate + H2O <=> 3-Deoxy-D-manno-octulosonate + Orthophosphate (R03350, EC 3.1.3.45). Catalysed by 3-deoxy-D-manno-octulosonate 8-phosphate phosphatase (KDO 8-P phosphatase): kdsC (AM1_2196).
* 3-Deoxy-D-manno-octulosonate => CMP-3-deoxy-D-manno-octulosonate. CTP + 3-Deoxy-D-manno-octulosonate <=> Diphosphate + CMP-3-deoxy-D-manno-octulosonate (R03351, EC 2.7.7.38). Catalysed by 3-deoxy-manno-octulosonate cytidylyltransferase (CMP-KDO synthetase): kdsB (AM1_2194).
* D-glycero-beta-D-manno-Heptose 1,7-bisphosphate => D-glycero-beta-D-manno-Heptose 1-phosphate. D-glycero-beta-D-manno-Heptose 1,7-bisphosphate + H2O <=> D-glycero-beta-D-manno-Heptose 1-phosphate + Orthophosphate (R05647, EC 3.1.3.82). Catalysed by D-glycero-D-manno-heptose 1,7-bisphosphate phosphatase: AM1_F0017.
* D-glycero-alpha-D-manno-Heptose 1,7-bisphosphate => D-glycero-alpha-D-manno-Heptose 1-phosphate. D-glycero-alpha-D-manno-Heptose 1,7-bisphosphate + H2O <=> D-glycero-alpha-D-manno-Heptose 1-phosphate + Orthophosphate (R09771, EC 3.1.3.83). Catalysed by D-glycero-D-manno-heptose 1,7-bisphosphate phosphatase: AM1_F0017.
* D-Arabinose 5-phosphate <=> D-Ribulose 5-phosphate (R01530, EC 5.3.1.13). Catalysed by arabinose-5-phosphate isomerase: AM1_2193.

Name of this pathway: Lipopolysaccharide biosynthesis - Acaryochloris marina
KEGG pathway amr00540
Class: Metabolism > Glycan biosynthesis and metabolism
